Tetrahydrofolylpolyglutamate biosynthesis in Cephalopterus ornatus

Class: Cofactor biosynthesis. Proteins placed by automatic annotation (unreviewed entries).

Member: tetrahydrofolate synthase (EC 6.3.2.17). Genes: Fpgs (CEPORN_R09771, A0A7K5UN55)
  (6S)-5,6,7,8-tetrahydrofolyl-(gamma-L-Glu)(n) + L-glutamate + ATP = (6S)-5,6,7,8-tetrahydrofolyl-(gamma-L-Glu)(n+1) + ADP + phosphate + H(+) [RHEA:10580]
